A KEGG organism pathway
Organism: Campylobacter cuniculorum (Prokaryotes > Bacteria > Campylobacterota > Campylobacter)
Projected from a reference pathway through KEGG orthologs, so not all of it need apply to this organism.

## Genes
rppH (CCUN_0877): RNA pyrophosphohydrolase [K08311; EC 3.6.1.-]
eno (CCUN_0235): enolase [K01689; EC 4.2.1.11]
pnp (CCUN_1098): polynucleotide phosphorylase [K00962; EC 2.7.7.8]
rnr (CCUN_1482): ribonuclease R [K12573; EC 3.1.13.1]
rho (CCUN_0662): transcription termination factor [K03628]
CCUN_1441: ribonuclease Y [K18682; EC 3.1.-.-]
CCUN_1860: mRNA degradation ribonuclease J1/J2 (metallo-beta-lactamase superfamily) [K12574; EC 3.1.-.-]
dnaK (CCUN_0889): DnaK system heat shock chaperone [K04043]
groEL (CCUN_1296): 60 kD chaperonin (cpn60) [K04077; EC 5.6.1.7]
ppk (CCUN_1286): polyphosphate kinase [K00937; EC 2.7.4.1]
ppk2 (CCUN_1315): polyphosphate kinase 2 [K22468; EC 2.7.4.34]

Name of this pathway: RNA degradation - Campylobacter cuniculorum
KEGG pathway ccun03018
Class: Genetic Information Processing > Folding, sorting and degradation
